A KEGG organism pathway
Organism: Crystallibacter crystallopoietes (Prokaryotes > Bacteria > Actinomycetota > Crystallibacter)
Projected from a reference pathway through KEGG orthologs, so not all of it need apply to this organism.

Reactions:
  D-Glucose 1-phosphate => dTDP-glucose. dTTP + D-Glucose 1-phosphate <=> Diphosphate + dTDP-glucose (R02328, EC 2.7.7.24). Catalysed by glucose-1-phosphate thymidylyltransferase: AC20117_14795.
  dTDP-glucose => dTDP-4-oxo-6-deoxy-D-glucose. dTDP-glucose <=> dTDP-4-oxo-6-deoxy-D-glucose + H2O (R06513, EC 4.2.1.46). Catalysed by dTDP-glucose 4,6-dehydratase: AC20117_14800.

The pathway described above: Acarbose and validamycin biosynthesis - Crystallibacter crystallopoietes
KEGG pathway acry00525
Class: Metabolism > Biosynthesis of other secondary metabolites
